One subsystem of EMBL GEMs Alkalibacillus haloalkaliphilus C5, a genome-scale metabolic model of Alkalibacillus haloalkaliphilus C5: 59 reactions and 39 genes.
The model file names no subsystems; reactions are grouped by the subsystem or pathway that their identifiers have in BiGG, VMH, KEGG or MetaCyc, so a group may be only a fragment of its pathway.

1. 2-dehydro-D-gluconate reductase (NADH)
   H+ + NADH + 2-Dehydro-D-gluconate → D-Gluconate + NAD+  (cytosol)
   Genes: WP_017186766.1

2. 2-dehydro-D-gluconate reductase (NADPH), EC 1.1.1.215
   H+ + NADPH + 2-Dehydro-D-gluconate → D-Gluconate + NADP+  (cytosol)
   Genes: WP_017186766.1

3. N-acetylmuramate 6-phosphate hydrolase, EC 4.2.1.126
   N-acetylmuramate 6-phosphate + H2O → N-Acetyl-D-glucosamine 6-phosphate + D-Lactate  (cytosol)
   Genes: WP_017187744.1

4. N-acetylglucosamine-6-phosphate deacetylase, EC 3.5.1.25
   N-Acetyl-D-glucosamine 6-phosphate + H2O → Acetate + D-Glucosamine 6-phosphate  (cytosol)
   Genes: WP_017185946.1

5. Glucosamine-6-phosphate deaminase, EC 3.5.99.6
   D-Glucosamine 6-phosphate + H2O → D-Fructose 6-phosphate + Ammonium  (cytosol)
   Genes: WP_017185945.1

6. Mannose-6-phosphate isomerase, EC 5.3.1.8
   D-Mannose 6-phosphate ⇌ D-Fructose 6-phosphate  (cytosol)

7. N-acetylmannosamine 6-phosphate epimerase, EC 5.1.3.9
   N-Acetyl-D-mannosamine 6-phosphate ⇌ N-Acetyl-D-glucosamine 6-phosphate  (cytosol)

8. Alcohol dehydrogenase (glycerol), EC 1.1.1.72
   D-Glyceraldehyde + H+ + NADH ⇌ Glycerol + NAD+  (cytosol)

9. Glycerol kinase, EC 2.7.1.30
   ATP + Glycerol → ADP + Glycerol 3-phosphate + H+  (cytosol)
   Genes: WP_017186513.1

10. Aldehyde dehydrogenase (propanal, NADP)
   H2O + NADP+ + Propanal → 2 H+ + NADPH + Propionate (n-C3:0)  (cytosol)
   Genes: WP_017185056.1

11. Acetate-CoA ligase (ADP-forming), EC 6.2.1.13
   ATP + CoA + Propionate (n-C3:0) → ADP + Phosphate + Propanoyl-CoA  (cytosol)
   Genes: WP_017186969.1

12. 2-methylcitrate synthase, EC 2.3.3.5
   H2O + Oxaloacetate + Propanoyl-CoA → 2-Methylcitrate + CoA + H+  (cytosol)

13. 2-methylcitrate dehydratase, EC 4.2.1.79
   2-Methylcitrate → Cis-2-Methylaconitate + H2O  (cytosol)

14. 2-methylisocitrate dehydratase, EC 4.2.1.99
   Cis-2-Methylaconitate + H2O ⇌ Methylisocitrate  (cytosol)
   Genes: WP_017186597.1

15. Methylisocitrate lyase, EC 4.1.3.30
   Methylisocitrate ⇌ Pyruvate + Succinate  (cytosol)

16. 3-oxoacid CoA-transferase (Succinyl-CoA: 3-methylbutanoate)
   Succinyl-CoA + 3-Methylbutanoic acid ⇌ Succinate + Isovaleryl-CoA  (cytosol)

17. 4-methyl-2-oxopentaoate dehydrogenase (ferredoxin)
   4-Methyl-2-oxopentanoate + CoA + Ferredoxin (oxidized form 4:2) ⇌ CO2 + H+ + Isovaleryl-CoA + Ferredoxin (reduced form 4:2)  (cytosol)

18. Butyraldehyde:ferredoxin oxidoreductase
   Butanal + H2O + Ferredoxin (oxidized form 4:2) ⇌ Butyrate (n-C4:0) + 3 H+ + Ferredoxin (reduced form 4:2)  (cytosol)

19. 3-methyl-2-oxopentanoate dehydrogenase (ferredoxin)
   (S)-3-Methyl-2-oxopentanoate + CoA + Ferredoxin (oxidized form 4:2) ⇌ CO2 + H+ + 2-Methylbutanoyl-CoA + Ferredoxin (reduced form 4:2)  (cytosol)

20. Aldehyde dehydrogenase (butanal, NAD)
   Butanal + H2O + NAD+ → Butyrate (n-C4:0) + 2 H+ + NADH  (cytosol)
   Genes: WP_017185605.1 or WP_017185660.1

21. Allantoate amidohydrolase, EC 3.5.3.9
   Allantoate + 2 H+ + 2 H2O → CO2 + 2 Ammonium + (-)-Ureidoglycolate  (cytosol)
   Genes: WP_017186223.1

22. N-acetyl-D-mannosamine kinase, EC 2.7.1.60
   N-Acetyl-D-mannosamine + ATP → N-Acetyl-D-mannosamine 6-phosphate + ADP + H+  (cytosol)
   Genes: WP_017187469.1

23. L-fucose isomerase, EC 5.3.1.3
   D Arabinose ⇌ D-Ribulose  (cytosol)
   Genes: WP_017186093.1

24. 3,5-cyclic-nucleotide phosphodiesterase
   H2O + Cyclic diguanosine monophosphate → H+ + 5-Phosphoguanylyl(3->5)guanosine  (cytosol)
   Genes: WP_017185395.1 or WP_017185773.1 or WP_017186231.1 or WP_017186275.1 or WP_017187102.1

25. Cytidine hydrolase, EC 3.2.2.8
   Cytidine + H2O → Cytosine + D-Ribose  (cytosol)
   Genes: WP_017186852.1

26. Ribokinase, EC 2.7.1.15
   ATP + D-Ribose → ADP + H+ + Alpha-D-Ribose 5-phosphate  (cytosol)
   Genes: WP_017185804.1 or WP_017186856.1 or WP_017187513.1

27. Phosphopentomutase, EC 5.4.2, 5.4.2.2, 5.4.2.7
   Alpha-D-Ribose 1-phosphate ⇌ Alpha-D-Ribose 5-phosphate  (cytosol)
   Genes: WP_017184976.1

28. 2,4-dihydroxyhept-2-ene-1,7-dioic acid aldolase, EC 4.1.2.52
   2,4-Dihydroxyhept-2-enedioate → Pyruvate + Succinic semialdehyde  (cytosol)

29. Deoxyribokinase, EC 2.7.1.15
   ATP + Deoxyribose → 2-Deoxy-D-ribose 5-phosphate + ADP + H+  (cytosol)
   Genes: WP_017185804.1 or WP_017187513.1

30. Deoxyribose-phosphate aldolase, EC 4.1.2.4
   2-Deoxy-D-ribose 5-phosphate → Acetaldehyde + Glyceraldehyde 3-phosphate  (cytosol)
   Genes: WP_017186146.1

31. Aldehyde dehydrogenase (acetaldehyde, NAD), EC 1.2.1.5
   Acetaldehyde + H2O + NAD+ → Acetate + 2 H+ + NADH  (cytosol)
   Genes: WP_017185056.1 or WP_017185605.1 or WP_017185660.1 or WP_083834243.1

32. Aldehyde dehydrogenase (acetaldehyde, NADP), EC 1.2.1.5
   Acetaldehyde + H2O + NADP+ → Acetate + 2 H+ + NADPH  (cytosol)
   Genes: WP_017185056.1

33. Tagatose-bisphosphate aldolase, EC 4.1.2.40
   D-Tagatose 1,6-biphosphate ⇌ Dihydroxyacetone phosphate + Glyceraldehyde 3-phosphate  (cytosol)

34. Phosphopentomutase 2 (deoxyribose), EC 5.4.2.7
   2-Deoxy-D-ribose 1-phosphate ⇌ 2-Deoxy-D-ribose 5-phosphate  (cytosol)
   Genes: WP_017184976.1

35. Fructose-1-phosphate kinase, EC 2.7.1.56
   ATP + D-Fructose 1-phosphate → ADP + D-Fructose 1,6-bisphosphate + H+  (cytosol)
   Genes: WP_017184881.1

36. Galactitol-1-phosphate dehydrogenase, EC 1.1.1.251, 1.1.1.
   Galactitol 1-phosphate + NAD+ ⇌ H+ + NADH + D-Tagatose 6-phosphate  (cytosol)

37. Phosphofructokinase, EC 2.7.1.56
   ATP + D-Tagatose 6-phosphate → ADP + H+ + D-Tagatose 1,6-biphosphate  (cytosol)
   Genes: WP_017184881.1 or WP_017186296.1

38. Hydroxypyruvate reductase (NADH), EC 1.1.1.81
   H+ + Hydroxypyruvate + NADH → (R)-Glycerate + NAD+  (cytosol)
   Genes: WP_017186766.1

39. Hydroxypyruvate reductase (NADPH), EC 1.1.1.81
   H+ + Hydroxypyruvate + NADPH → (R)-Glycerate + NADP+  (cytosol)
   Genes: WP_017186766.1

40. Ketoinositol reductase
   Myo-Inositol + NADP+ ⇌ H+ + NADPH + 2-Inosose  (cytosol)

41. Lactaldehyde dehydrogenase, EC 1.2.1.22
   H2O + L-Lactaldehyde + NAD+ → 2 H+ + L-Lactate + NADH  (cytosol)
   Genes: WP_017185056.1 or WP_017185605.1 or WP_017185660.1

42. Maltodextrin glucosidase (maltoheptaose), EC 3.2.1.20
   H2O + Maltoheptaose → D-Glucose + Maltohexaose  (cytosol)
   Genes: WP_017185038.1

43. Maltodextrin glucosidase (maltohexaose), EC 3.2.1.20
   H2O + Maltohexaose → D-Glucose + Maltopentaose  (cytosol)
   Genes: WP_017185038.1

44. Maltodextrin glucosidase (maltopentaose), EC 3.2.1.74
   H2O + Maltopentaose → D-Glucose + Maltotetraose  (cytosol)
   Genes: WP_017185038.1

45. Maltodextrin glucosidase (maltotetraose)
   H2O + Maltotetraose → D-Glucose + Maltotriose  (cytosol)
   Genes: WP_017185038.1

46. Maltodextrin glucosidase (maltotriose), EC 3.2.1.20
   H2O + Maltotriose → D-Glucose + Maltose  (cytosol)
   Genes: WP_017185038.1

47. Methylmalonyl-CoA mutase, EC 5.4.99.2
   Succinyl-CoA → (R)-Methylmalonyl-CoA  (cytosol)
   Genes: WP_017186795.1 and WP_029425176.1

48. Methylmalonyl-CoA epimerase, EC 5.1.99.1
   (R)-Methylmalonyl-CoA ⇌ (S)-Methylmalonyl-CoA  (cytosol)
   Genes: WP_040402688.1

49. Methylmalonyl-CoA decarboxylase, EC 4.1.1.9
   H+ + (S)-Methylmalonyl-CoA → CO2 + Propanoyl-CoA  (cytosol)

50. 2-oxopent-4-enoate hydratase, EC 4.2.1.80
   H2O + 2-Oxopent-4-enoate → 4-Hydroxy-2-oxopentanoate  (cytosol)

51. Phosphoglycolate phosphatase, EC 3.1.3.18
   2-Phosphoglycolate + H2O → Glycolate + Phosphate  (cytosol)
   Genes: WP_017186117.1 or WP_017186517.1 or WP_017187405.1

52. Phosphoglucomutase, EC 5.4.2.5
   D-Glucose 1-phosphate ⇌ D-Glucose 6-phosphate  (cytosol)

53. Alpha,alpha-trehalose-phosphate synthase (UDP-forming), EC 2.4.1.15
   D-Glucose 6-phosphate + UDPglucose → H+ + Alpha,alpha'-Trehalose 6-phosphate + UDP  (cytosol)

54. Trehalose-6-phosphate hydrolase, EC 3.2.1.93
   H2O + Alpha,alpha'-Trehalose 6-phosphate → D-Glucose 6-phosphate + D-Glucose  (cytosol)
   Genes: WP_017185038.1

55. Phosphomannomutase, EC 5.4.2.8
   D-Mannose 1-phosphate ⇌ D-Mannose 6-phosphate  (cytosol)
   Genes: WP_017185336.1

56. Sucrose hydrolyzing enzyme, EC 3.2.1.48
   H2O + Sucrose → D-Fructose + D-Glucose  (cytosol)
   Genes: WP_017185038.1

57. Hexokinase (D-fructose:ATP), EC 2.7.1.4
   ATP + D-Fructose → ADP + D-Fructose 6-phosphate + H+  (cytosol)

58. UDPglucose 4-epimerase, EC 5.1.3.2
   UDPglucose ⇌ UDPgalactose  (cytosol)
   Genes: WP_017186547.1 or WP_017186826.1 or WP_017187492.1 or WP_017187695.1

59. Uridine hydrolase, EC 3.2.2.3
   H2O + Uridine → D-Ribose + Uracil  (cytosol)
   Genes: WP_017186852.1

Subsystem: Alternate Carbon Metabolism